(R)-mevalonate biosynthesis in Pteruthius melanotis

Class: Metabolic intermediate biosynthesis. Proteins placed by automatic annotation (unreviewed entries).

Sub-pathway: (R)-mevalonate from acetyl-CoA
Step 2 of 3: hydroxymethylglutaryl-CoA synthase (EC 2.3.3.10). Genes: Hmgcs2 (PTEMEL_R03409, A0A852MIQ8), Hmgcs1 (PTEMEL_R05823, A0A852N9V3)
  acetoacetyl-CoA + acetyl-CoA + H2O = (3S)-3-hydroxy-3-methylglutaryl-CoA + CoA + H(+) [RHEA:10188]
Step 3 of 3: hydroxymethylglutaryl-CoA reductase (NADPH) (EC 1.1.1.34). Genes: Hmgcr (PTEMEL_R07295, A0A852N3B8)
  (R)-mevalonate + 2 NADP(+) + CoA = (3S)-3-hydroxy-3-methylglutaryl-CoA + 2 NADPH + 2 H(+) [RHEA:15989]
